Complex: Predicted complex AUTS2-C10orf71-C16orf95-DCAF7 and others
Organism: Homo sapiens
Complex Portal accession: CPX-12792

Components:
SOWAHB (Ankyrin repeat domain-containing protein SOWAHB, UniProt A6NEL2)
DDTL (Putative D-dopachrome decarboxylase-like protein, UniProt A6NHG4)
LZTS3 (Leucine zipper putative tumor suppressor 3, UniProt O60299)
DIAPH1 (Protein diaphanous homolog 1, UniProt O60610)
DCAF7 (DDB1- and CUL4-associated factor 7, UniProt P61962)
DYRK1A (Dual specificity tyrosine-phosphorylation-regulated kinase 1A, UniProt Q13627)
LPIN1 (Phosphatidate phosphatase LPIN1, UniProt Q14693)
SOWAHA (Ankyrin repeat domain-containing protein SOWAHA, UniProt Q2M3V2)
PCGF3 (Polycomb group RING finger protein 3, UniProt Q3KNV8)
SOWAHC (Ankyrin repeat domain-containing protein SOWAHC, UniProt Q53LP3)
C10orf71 (Cardiac-enriched FHL2-interacting protein, UniProt Q711Q0)
PCGF5 (Polycomb group RING finger protein 5, UniProt Q86SE9)
RNF169 (E3 ubiquitin-protein ligase RNF169, UniProt Q8NCN4)
AUTS2 (Autism susceptibility gene 2 protein, UniProt Q8WXX7)
LPIN2 (Phosphatidate phosphatase LPIN2, UniProt Q92539)
ZNF503 (Zinc finger protein 503, UniProt Q96F45)
FANCD2OS (FANCD2 opposite strand protein, UniProt Q96PS1)
LPIN3 (Phosphatidate phosphatase LPIN3, UniProt Q9BQK8)
HIPK2 (Homeodomain-interacting protein kinase 2, UniProt Q9H2X6)
C16orf95 (Uncharacterized protein C16orf95, UniProt Q9H693)
ZNF703 (Zinc finger protein 703, UniProt Q9H7S9)
FBRS (Probable fibrosin-1, UniProt Q9HAH7)
FBRSL1 (Fibrosin-1-like protein, UniProt Q9HCM7)
FAM53C (Protein FAM53C, UniProt Q9NYF3)
DYRK1B (Dual specificity tyrosine-phosphorylation-regulated kinase 1B, UniProt Q9Y463)
RAD54L2 (Helicase ARIP4, UniProt Q9Y4B4)

hu.MAP: huMAP3_11527.1
Evidence: machine learning method evidence used in automatic assertion (ECO:0008004)